# Cellular respiration > tricarboxylic acid cycle

Organism: Cucumis sativus
Source: MapMan bin assignment (MapMan store resource 536)

Cellular respiration > tricarboxylic acid cycle > citrate synthase (CSY4/5) (1):
- csav3_7g031480

Cellular respiration > tricarboxylic acid cycle > aconitase (ACO) (2):
- csav3_6g047510
- csav3_7g003590

Cellular respiration > tricarboxylic acid cycle > isocitrate dehydrogenase heterodimer (3):
- csav3_6g047780
- csav3_6g010190
- csav3_6g039730

Cellular respiration > tricarboxylic acid cycle > 2-oxoglutarate dehydrogenase complex (5):
- csav3_3g015360
- csav3_5g007980
- csav3_5g026370
- csav3_6g000070
- csav3_7g021930

Cellular respiration > tricarboxylic acid cycle > succinyl-CoA ligase heterodimer (2):
csav3_1g007500, csav3_6g007490

Cellular respiration > tricarboxylic acid cycle > succinate dehydrogenase complex (14):
csav3_1g043620 csav3_4g005080 csav3_1g001750 yp_004849336.1 csav3_5g015960 csav3_2g009360 csav3_4g004770 csav3_ung208730 csav3_2g028080 csav3_5g015820 csav3_5g000570 csav3_5g015890 csav3_3g027530 yp_004849351.1

Cellular respiration > tricarboxylic acid cycle > fumarase (1):
csav3_4g001010

Cellular respiration > tricarboxylic acid cycle > mitochondrial NAD-dependent malate dehydrogenase (1):
csav3_4g008360

Cellular respiration > tricarboxylic acid cycle > mitochondrial NAD-dependent malic enzyme (2):
- csav3_3g010370
- csav3_6g005750

Identifier: 2.3
Parent bin: Cellular respiration
Child terms with annotated genes: Cellular respiration > tricarboxylic acid cycle > citrate synthase (CSY4/5) (1); Cellular respiration > tricarboxylic acid cycle > aconitase (ACO) (2); Cellular respiration > tricarboxylic acid cycle > isocitrate dehydrogenase heterodimer (3); Cellular respiration > tricarboxylic acid cycle > 2-oxoglutarate dehydrogenase complex (5); Cellular respiration > tricarboxylic acid cycle > succinyl-CoA ligase heterodimer (2); Cellular respiration > tricarboxylic acid cycle > succinate dehydrogenase complex (14); Cellular respiration > tricarboxylic acid cycle > fumarase (1); Cellular respiration > tricarboxylic acid cycle > mitochondrial NAD-dependent malate dehydrogenase (1); Cellular respiration > tricarboxylic acid cycle > mitochondrial NAD-dependent malic enzyme (2)
